Organism: Rattus norvegicus (translated from human by orthology)
Evidence: text mining, prediction, high-throughput screens or automatic expansion of pathway diagrams; not curated as such by hand

Text-mined or predicted regulation:
Transcription factors without a cited paper, each regulates transcription of [this gene product]: A0A8I5ZMQ8, Egr1, Ets1, Fos, Gata2 [PAZAR, DoRothEA confidence D]; Tal1 [ENCODE-proximal, PAZAR, DoRothEA confidence D]

Target: AC118772.1
Identifier: A0A096MK07